MIEF1
Organism: Homo sapiens

Predicted complexes listed under this subunit:
MIEF1, WDFY2 [hu.MAP3]
WDFY2, MIEF1 [hu.MAP3]
MIEF1, MAB21L2 [hu.MAP]
MIEF1, MAB21L2 [hu.MAP]
MIEF1, MAOA, MAOB [hu.MAP2]
MAOA, MAOB, MIEF1 [hu.MAP2]
MIEF1, MAOA, WDFY2 [hu.MAP3]
MAOA, WDFY2, MIEF1 [hu.MAP3]
MIEF1, MAOA [hu.MAP2, hu.MAP3]
MAOA, MIEF1 [hu.MAP2, hu.MAP3]
MIEF1, MAOA, PNOC, WDFY2 [hu.MAP3]
MAOA, PNOC, WDFY2, MIEF1 [hu.MAP3]
MIEF1, MAOA, MAOB, MAB21L2 [hu.MAP2]
MAOA, MAOB, MIEF1, MAB21L2 [hu.MAP2]
MIEF1, GPD2, SLC7A3, WDFY2, UTP6 [hu.MAP]
GPD2, SLC7A3, WDFY2, MIEF1, UTP6 [hu.MAP]